# Amino acid metabolism > biosynthesis > glutamate family > histidine > ribose-phosphate diphosphokinase

Organism: Zoysia japonica ssp. nagirizaki
Source: MapMan bin assignment (PLAZA 5.0)

Genes assigned to this bin (2):
- Zjn_sc00022.1.g03260.1.sm.mkhc
- Zjn_sc00029.1.g04550.1.sm.mkhc

Identifier: 4.1.1.2.1
Parent bin: Amino acid metabolism > biosynthesis > glutamate family > histidine
